# Protein homeostasis > ubiquitin-proteasome system > ubiquitin-fold protein conjugation > ubiquitin conjugation (ubiquitylation) > ubiquitin-ligase E3 activities > RING-domain E3 ligase activities

Organism: Musa acuminata
Source: MapMan bin assignment (PLAZA 5.0)

Protein homeostasis > ubiquitin-proteasome system > ubiquitin-fold protein conjugation > ubiquitin conjugation (ubiquitylation) > ubiquitin-ligase E3 activities > RING-domain E3 ligase activities > RING-C2-class E3 ligase (6):
Ma03_g29450, Ma04_g04100, Ma04_g13010, Ma07_g12020, Ma07_g19780, Ma10_g29630

Protein homeostasis > ubiquitin-proteasome system > ubiquitin-fold protein conjugation > ubiquitin conjugation (ubiquitylation) > ubiquitin-ligase E3 activities > RING-domain E3 ligase activities > E3 ubiquitin ligase (LOG2/LUL) (5):
Ma05_g14610, Ma02_g14180, Ma03_g08950, Ma11_g00440, Ma07_g01950

Protein homeostasis > ubiquitin-proteasome system > ubiquitin-fold protein conjugation > ubiquitin conjugation (ubiquitylation) > ubiquitin-ligase E3 activities > RING-domain E3 ligase activities > E3 ubiquitin ligase (BRG) (8):
Ma07_g00840 Ma06_g33380 Ma04_g34850 Ma02_g15000 Ma04_g29570 Ma05_g02060 Ma09_g09440 Ma04_g38580

Protein homeostasis > ubiquitin-proteasome system > ubiquitin-fold protein conjugation > ubiquitin conjugation (ubiquitylation) > ubiquitin-ligase E3 activities > RING-domain E3 ligase activities > RING-HC-class E3 ligase (61):
Ma00_g04660, Ma01_g00860, Ma01_g03230, Ma01_g15330, Ma01_g17850, Ma01_g18560, Ma02_g05870, Ma02_g07420, Ma02_g15100, Ma02_g20380, Ma03_g04740, Ma03_g18780, Ma03_g27610, Ma04_g02080, Ma04_g09290, Ma04_g14260, Ma04_g18720, Ma04_g20170, Ma04_g33530, Ma04_g34680, Ma04_g39170, Ma05_g01520, Ma05_g03520, Ma05_g14490, Ma05_g16250,
Ma05_g17000, Ma05_g23160, Ma05_g23180, Ma05_g27770, Ma05_g28310, Ma06_g02850, Ma06_g07930, Ma06_g08330, Ma06_g31910, Ma06_g35150, Ma07_g03530, Ma07_g18390, Ma07_g19450, Ma07_g19770, Ma07_g21670, Ma07_g24540, Ma07_g28040, Ma08_g01210, Ma08_g03970, Ma08_g11070, Ma09_g12440, Ma09_g26900, Ma09_g30040, Ma10_g03770, Ma10_g07910,
Ma10_g10990, Ma10_g11910, Ma10_g22700, Ma10_g28620, Ma11_g07190, Ma11_g08310, Ma11_g15950, Ma11_g16090, Ma11_g19500, Ma11_g19530, Ma11_g20060

Protein homeostasis > ubiquitin-proteasome system > ubiquitin-fold protein conjugation > ubiquitin conjugation (ubiquitylation) > ubiquitin-ligase E3 activities > RING-domain E3 ligase activities > RING-H2-class ligase activities (203):
Ma04_g06120, Ma06_g02440, Ma06_g28630, Ma02_g13670, Ma11_g07460, Ma04_g24030, Ma10_g26380, Ma02_g19140, Ma06_g05420, Ma11_g20690, Ma07_g09690, Ma11_g05170, Ma01_g01690, Ma10_g22570, Ma05_g13900, Ma05_g25160, Ma10_g19210, Ma11_g03170, Ma07_g12630, Ma11_g01690, Ma03_g05060, Ma04_g12270, Ma10_g05330, Ma06_g32170, Ma09_g08480,
Ma11_g20080, Ma01_g03220, Ma05_g07420, Ma11_g22180, Ma09_g06070, Ma01_g08600, Ma10_g08710, Ma01_g16630, Ma09_g13320, Ma06_g00180, Ma04_g04340, Ma06_g28420, Ma11_g03100, Ma03_g14160, Ma09_g27890, Ma04_g11660, Ma05_g22540, Ma04_g12850, Ma03_g32590, Ma04_g37600, Ma06_g38020, Ma05_g22000, Ma08_g21570, Ma09_g22740, Ma03_g21220,
Ma10_g07660, Ma08_g11650, Ma07_g10480, Ma08_g17110, Ma10_g30240, Ma05_g22420, Ma11_g08790, Ma05_g11290, Ma11_g08800, Ma05_g07430, Ma08_g04650, Ma09_g23040, Ma06_g12290, Ma03_g10160, Ma05_g16120, Ma06_g32700, Ma05_g30470, Ma04_g05660, Ma05_g20140, Ma04_g17500, Ma05_g21750, Ma04_g14680, Ma11_g07470, Ma09_g04990, Ma07_g20950,
Ma11_g10110, Ma04_g11110, Ma05_g23790, Ma04_g23470, Ma04_g00150, Ma02_g23760, Ma11_g21610, Ma01_g22540, Ma08_g24280, Ma09_g06400, Ma08_g21030, Ma05_g08140, Ma01_g14800, Ma10_g23440, Ma05_g11490, Ma07_g13860, Ma10_g03160, Ma07_g20480, Ma01_g18900, Ma06_g07380, Ma05_g15740, Ma04_g08170, Ma07_g02400, Ma04_g11580, Ma03_g01810,
Ma05_g12520, Ma05_g19000, Ma07_g14970, Ma10_g02280, Ma08_g17050, Ma09_g00220, Ma02_g18710, Ma07_g07100, Ma04_g03080, Ma08_g24220, Ma08_g09690, Ma09_g26980, Ma02_g04170, Ma10_g08310, Ma06_g03610, Ma11_g05580, Ma05_g25330, Ma05_g07540, Ma10_g07690, Ma08_g02590, Ma09_g10910, Ma05_g17560, Ma11_g21960, Ma08_g19770, Ma08_g17200,
Ma02_g05600, Ma02_g05740, Ma07_g26810, Ma03_g06620, Ma11_g07110, Ma03_g21210, Ma05_g20390, Ma07_g15550, Ma05_g26420, Ma06_g10170, Ma09_g24610, Ma06_g00900, Ma03_g12990, Ma04_g13930, Ma04_g19590, Ma04_g20950, Ma10_g24780, Ma03_g05030, Ma07_g15540, Ma08_g18620, Ma07_g15920, Ma02_g20960, Ma04_g37980, Ma08_g13730, Ma02_g24150,
Ma11_g01990, Ma01_g10640, Ma08_g30920, Ma07_g09170, Ma06_g23340, Ma08_g10110, Ma08_g10120, Ma04_g37020, Ma09_g09340, Ma02_g01340, Ma07_g21490, Ma07_g16650, Ma03_g04750, Ma01_g01730, Ma07_g19660, Ma04_g05180, Ma03_g18740, Ma02_g06100, Ma10_g13850, Ma08_g21040, Ma11_g22150, Ma08_g16850, Ma04_g04220, Ma03_g27860, Ma09_g20380,
Ma10_g04960, Ma01_g17670, Ma01_g22900, Ma02_g19870, Ma05_g20380, Ma10_g27160, Ma08_g06470, Ma09_g14440, Ma05_g04450, Ma08_g31680, Ma02_g00060, Ma09_g21960, Ma06_g11770, Ma03_g30580, Ma02_g15830, Ma10_g23090, Ma05_g06840, Ma06_g24290, Ma03_g13370, Ma04_g03630, Ma01_g06800, Ma09_g21080, Ma04_g26380, Ma05_g29430, Ma11_g18360,
Ma11_g01070, Ma00_g02150, Ma10_g15550

Protein homeostasis > ubiquitin-proteasome system > ubiquitin-fold protein conjugation > ubiquitin conjugation (ubiquitylation) > ubiquitin-ligase E3 activities > RING-domain E3 ligase activities > RING-v-class E3 ligase (24):
Ma01_g04940, Ma02_g16330, Ma02_g24650, Ma03_g01170, Ma03_g08230, Ma04_g10190, Ma04_g13530, Ma05_g00490, Ma05_g23560, Ma05_g23570, Ma06_g01580, Ma06_g04350, Ma07_g19390, Ma07_g25270, Ma08_g08730, Ma08_g10310, Ma08_g16770, Ma08_g18060, Ma09_g15880, Ma09_g22160, Ma10_g18760, Ma10_g25330, Ma11_g00480, Ma11_g16970

Protein homeostasis > ubiquitin-proteasome system > ubiquitin-fold protein conjugation > ubiquitin conjugation (ubiquitylation) > ubiquitin-ligase E3 activities > RING-domain E3 ligase activities > E3 ubiquitin ligase (SINA) (15):
Ma11_g07580, Ma09_g05700, Ma03_g15920, Ma10_g26170, Ma01_g01490, Ma03_g08600, Ma10_g22230, Ma06_g23260, Ma05_g06740, Ma01_g07280, Ma03_g16640, Ma07_g14460, Ma06_g11130, Ma02_g11140, Ma07_g11800

Protein homeostasis > ubiquitin-proteasome system > ubiquitin-fold protein conjugation > ubiquitin conjugation (ubiquitylation) > ubiquitin-ligase E3 activities > RING-domain E3 ligase activities > E3 ubiquitin ligase (DA2) (5):
Ma10_g21530 Ma03_g18590 Ma01_g00830 Ma02_g21970 Ma08_g21000

Protein homeostasis > ubiquitin-proteasome system > ubiquitin-fold protein conjugation > ubiquitin conjugation (ubiquitylation) > ubiquitin-ligase E3 activities > RING-domain E3 ligase activities > E3 ubiquitin ligase (PIR) (5):
Ma01_g18440, Ma02_g03460, Ma03_g09010, Ma03_g24990, Ma07_g04790

Protein homeostasis > ubiquitin-proteasome system > ubiquitin-fold protein conjugation > ubiquitin conjugation (ubiquitylation) > ubiquitin-ligase E3 activities > RING-domain E3 ligase activities > E3 ubiquitin ligase (FLY) (2):
Ma07_g00320, Ma01_g03700

Protein homeostasis > ubiquitin-proteasome system > ubiquitin-fold protein conjugation > ubiquitin conjugation (ubiquitylation) > ubiquitin-ligase E3 activities > RING-domain E3 ligase activities > E3 ubiquitin ligase (SNIPER) (3):
Ma03_g01740, Ma07_g19660, Ma06_g04290

Identifier: 19.2.2.1.4.3
Parent bin: Protein homeostasis > ubiquitin-proteasome system > ubiquitin-fold protein conjugation > ubiquitin conjugation (ubiquitylation) > ubiquitin-ligase E3 activities
Child terms with annotated genes: Protein homeostasis > ubiquitin-proteasome system > ubiquitin-fold protein conjugation > ubiquitin conjugation (ubiquitylation) > ubiquitin-ligase E3 activities > RING-domain E3 ligase activities > RING-C2-class E3 ligase (6); Protein homeostasis > ubiquitin-proteasome system > ubiquitin-fold protein conjugation > ubiquitin conjugation (ubiquitylation) > ubiquitin-ligase E3 activities > RING-domain E3 ligase activities > E3 ubiquitin ligase (LOG2/LUL) (5); Protein homeostasis > ubiquitin-proteasome system > ubiquitin-fold protein conjugation > ubiquitin conjugation (ubiquitylation) > ubiquitin-ligase E3 activities > RING-domain E3 ligase activities > E3 ubiquitin ligase (BRG) (8); Protein homeostasis > ubiquitin-proteasome system > ubiquitin-fold protein conjugation > ubiquitin conjugation (ubiquitylation) > ubiquitin-ligase E3 activities > RING-domain E3 ligase activities > RING-HC-class E3 ligase (61); Protein homeostasis > ubiquitin-proteasome system > ubiquitin-fold protein conjugation > ubiquitin conjugation (ubiquitylation) > ubiquitin-ligase E3 activities > RING-domain E3 ligase activities > RING-H2-class ligase activities (203); Protein homeostasis > ubiquitin-proteasome system > ubiquitin-fold protein conjugation > ubiquitin conjugation (ubiquitylation) > ubiquitin-ligase E3 activities > RING-domain E3 ligase activities > RING-v-class E3 ligase (24); Protein homeostasis > ubiquitin-proteasome system > ubiquitin-fold protein conjugation > ubiquitin conjugation (ubiquitylation) > ubiquitin-ligase E3 activities > RING-domain E3 ligase activities > E3 ubiquitin ligase (SINA) (15); Protein homeostasis > ubiquitin-proteasome system > ubiquitin-fold protein conjugation > ubiquitin conjugation (ubiquitylation) > ubiquitin-ligase E3 activities > RING-domain E3 ligase activities > E3 ubiquitin ligase (DA2) (5); Protein homeostasis > ubiquitin-proteasome system > ubiquitin-fold protein conjugation > ubiquitin conjugation (ubiquitylation) > ubiquitin-ligase E3 activities > RING-domain E3 ligase activities > E3 ubiquitin ligase (PIR) (5); Protein homeostasis > ubiquitin-proteasome system > ubiquitin-fold protein conjugation > ubiquitin conjugation (ubiquitylation) > ubiquitin-ligase E3 activities > RING-domain E3 ligase activities > E3 ubiquitin ligase (FLY) (2); Protein homeostasis > ubiquitin-proteasome system > ubiquitin-fold protein conjugation > ubiquitin conjugation (ubiquitylation) > ubiquitin-ligase E3 activities > RING-domain E3 ligase activities > E3 ubiquitin ligase (SNIPER) (3)
